# Carotenoid biosynthesis - Haloferax larsenii
KEGG pathway hls00906
Organism: Haloferax larsenii (Prokaryotes > Archaea > Methanobacteriota > Haloferax)
Projected from a reference pathway through KEGG orthologs, so not all of it need apply to this organism.
Class: Metabolism > Metabolism of terpenoids and polyketides

Bacterioruberin biosynthesis, archaea, lycopene => bacterioruberin (module M01041, complete in this genome)
1) Lycopene => Dihydroisopentenyldehydrorhodopin. Dimethylallyl diphosphate + Lycopene + H2O <=> Dihydroisopentenyldehydrorhodopin + Diphosphate (R12285, EC 2.5.1.150). Catalysed by lycopene elongase/hydratase (dihydrobisanhydrobacterioruberin-forming): KU306_00325.
2) Dihydroisopentenyldehydrorhodopin => Isopentenyldehydrorhodopin. Dihydroisopentenyldehydrorhodopin + Acceptor <=> Isopentenyldehydrorhodopin + Reduced acceptor (R12708, EC 1.3.99.37). Catalysed by 1-hydroxy-2-isopentenylcarotenoid 3,4-desaturase: crtI (KU306_00320).
3) Isopentenyldehydrorhodopin => Dihydrobisanhydrobacterioruberin. Dimethylallyl diphosphate + Isopentenyldehydrorhodopin + H2O <=> Dihydrobisanhydrobacterioruberin + Diphosphate (R12286, EC 2.5.1.150). Catalysed by lycopene elongase/hydratase (dihydrobisanhydrobacterioruberin-forming): KU306_00325.
4) Dihydrobisanhydrobacterioruberin => Bisanhydrobacterioruberin. Dihydrobisanhydrobacterioruberin + Acceptor <=> Bisanhydrobacterioruberin + Reduced acceptor (R12709, EC 1.3.99.37). Catalysed by 1-hydroxy-2-isopentenylcarotenoid 3,4-desaturase: crtI.
5) Bisanhydrobacterioruberin => Monoanhydrobacterioruberin. Monoanhydrobacterioruberin <=> Bisanhydrobacterioruberin + H2O (R12712, EC 4.2.1.161). Catalysed by bisanhydrobacterioruberin hydratase: KU306_00330.
6) Monoanhydrobacterioruberin => Bacterioruberin. Bacterioruberin <=> Monoanhydrobacterioruberin + H2O (R12711, EC 4.2.1.161). Catalysed by bisanhydrobacterioruberin hydratase: KU306_00330.

Further reactions
- Geranylgeranyl diphosphate => Prephytoene diphosphate. 2 Geranylgeranyl diphosphate <=> Diphosphate + Prephytoene diphosphate (R02065, EC 2.5.1.32). Catalysed by 15-cis-phytoene synthase: KU306_00335.
- Prephytoene diphosphate => 15-cis-Phytoene. Prephytoene diphosphate <=> Diphosphate + 15-cis-Phytoene (R04218, EC 2.5.1.32). Catalysed by 15-cis-phytoene synthase: KU306_00335.
- Prephytoene diphosphate => 15-cis-Phytoene. Prephytoene diphosphate <=> all-trans-Phytoene + Diphosphate (R07270, EC 2.5.1.32). Catalysed by 15-cis-phytoene synthase: KU306_00335.

Modules complete in this genome
- Bacterioruberin biosynthesis, archaea, lycopene => bacterioruberin (M01041)
